Citrate cycle (TCA cycle) - Carbonicoccus niuqiaonis
KEGG pathway cnu00020
Organism: Carbonicoccus niuqiaonis (Prokaryotes > Bacteria > Actinomycetota > Carbonicoccus)
Derived from the reference map by orthology, which does not show that the pathway is active here.
Only part of this genome's gene assignments is listed here.
Class: Metabolism > Carbohydrate metabolism

Reactions
  Succinyl-CoA <=> Succinate. ATP + Succinate + CoA <=> ADP + Orthophosphate + Succinyl-CoA (R00405, EC 6.2.1.5). Catalysed by succinyl-CoA synthetase alpha subunit: sucD (ACQBAU_14635).
